# Chlorocyclohexane and chlorobenzene degradation - Shewanella polaris
KEGG pathway spol00361
Organism: Shewanella polaris (Prokaryotes > Bacteria > other Gammaproteobacteria > Shewanella)
Derived from the reference map by orthology, which does not show that the pathway is active here.
Class: Metabolism > Xenobiotics biodegradation and metabolism

Reactions:
* 1,3,4,6-Tetrachloro-1,4-cyclohexadiene => 2,4,5-Trichloro-2,5-cyclohexadiene-1-ol. 1,3,4,6-Tetrachloro-1,4-cyclohexadiene + H2O <=> 2,4,5-Trichloro-2,5-cyclohexadiene-1-ol + Hydrochloric acid (R05369, EC 3.8.1.5). Catalysed by haloalkane dehalogenase: FH971_09680.
* 2,4,5-Trichloro-2,5-cyclohexadiene-1-ol => 2,5-Dichloro-2,5-cyclohexadiene-1,4-diol. 2,4,5-Trichloro-2,5-cyclohexadiene-1-ol + H2O <=> 2,5-Dichloro-2,5-cyclohexadiene-1,4-diol + Hydrochloric acid (R05370, EC 3.8.1.5). Catalysed by haloalkane dehalogenase: FH971_09680.
* 2,5-Dichloro-carboxymethylenebut-2-en-4-olide => 2,5-Dichloro-4-oxohex-2-enedioate. 2,5-Dichloro-carboxymethylenebut-2-en-4-olide + H2O <=> 2,5-Dichloro-4-oxohex-2-enedioate (R06835, EC 3.1.1.45). Catalysed by carboxymethylenebutenolidase: FH971_02490, FH971_09595.
* Chloroacetic acid => Glycolate. Chloroacetic acid + H2O <=> Glycolate + Hydrochloric acid (R05287, EC 3.8.1.2). Catalysed by 2-haloacid dehalogenase: FH971_09230, FH971_19935.
* cis-2-Chloro-4-carboxymethylenebut-2-en-1,4-olide => 2-Chloromaleylacetate. cis-2-Chloro-4-carboxymethylenebut-2-en-1,4-olide + H2O <=> 2-Chloromaleylacetate (R05511, EC 3.1.1.45). Catalysed by carboxymethylenebutenolidase: FH971_02490, FH971_09595.
* trans-4-Carboxymethylenebut-2-en-4-olide => 2-Maleylacetate. trans-4-Carboxymethylenebut-2-en-4-olide + H2O <=> 2-Maleylacetate (R06838, EC 3.1.1.45). Catalysed by carboxymethylenebutenolidase: FH971_02490, FH971_09595.
* cis-4-Carboxymethylenebut-2-en-4-olide => 2-Maleylacetate. cis-4-Carboxymethylenebut-2-en-4-olide + H2O <=> 2-Maleylacetate (R03893, EC 3.1.1.45). Catalysed by carboxymethylenebutenolidase: FH971_02490, FH971_09595.
* Protoanemonin => cis-Acetylacrylate. Protoanemonin + H2O <=> cis-Acetylacrylate (R05510, EC 3.1.1.45). Catalysed by carboxymethylenebutenolidase: FH971_02490, FH971_09595.
* beta-1,2,3,4,5,6-Hexachlorocyclohexane => beta-2,3,4,5,6-Pentachlorocyclohexanol. beta-1,2,3,4,5,6-Hexachlorocyclohexane + H2O <=> beta-2,3,4,5,6-Pentachlorocyclohexanol + Hydrochloric acid (R07669, EC 3.8.1.5). Catalysed by haloalkane dehalogenase: FH971_09680.
* beta-2,3,4,5,6-Pentachlorocyclohexanol => beta-2,3,5,6-Tetrachloro-1,4-cyclohexanediol. beta-2,3,4,5,6-Pentachlorocyclohexanol + H2O <=> beta-2,3,5,6-Tetrachloro-1,4-cyclohexanediol + Hydrochloric acid (R07670, EC 3.8.1.5). Catalysed by haloalkane dehalogenase: FH971_09680.
* 2,3,5-Trichlorodienelactone => 2,3,5-Trichloromaleylacetate. 2,3,5-Trichlorodienelactone + H2O <=> 2,3,5-Trichloromaleylacetate (R09136, EC 3.1.1.45). Catalysed by carboxymethylenebutenolidase: FH971_02490, FH971_09595.
